Valine, leucine and isoleucine degradation in Arabidopsis lyrata subsp. lyrata
Subsystem of Path2Models BMID000000141464, a genome-scale metabolic model of Arabidopsis lyrata subsp. lyrata. It holds 29 reactions and 61 genes.
The model assigns no subsystems; reactions are grouped by the KEGG pathway of their KEGG reaction, so a group may be only a fragment of its pathway. Arrows are two-way because the pipeline did not curate directions.

1. (S)-3-Hydroxy-3-methylglutaryl-CoA hydro-lyase (trans-3-methylglutaconyl-CoA-forming), EC 4.2.1.18
   H2O + 3-methylglutaconyl-CoA ⇌ (3S)-3-hydroxy-3-methylglutaryl-CoA(5-)  (intracellular)
   Genes: LOC9304169
   KEGG R02085

2. acetyl-CoA:acetoacetyl-CoA C-acetyltransferase (thioester-hydrolysing, carboxymethyl-forming), EC 2.3.3.10, 4.1.3.5
   H(+) + CoA + (3S)-3-hydroxy-3-methylglutaryl-CoA(5-) ⇌ acetoacetyl-CoA(4-) + H2O + acetyl-CoA(4-)  (intracellular)
   Genes: LOC9308696
   KEGG R01978

3. Acetyl-CoA:acetyl-CoA C-acetyltransferase, EC 2.3.1.16, 2.3.1.9
   CoA + acetoacetyl-CoA(4-) ⇌ 2 acetyl-CoA(4-)  (intracellular)
   Genes: LOC9299401 or LOC9299957
   KEGG R00238

4. (S)-3-hydroxy-3-methylglutaryl-CoA acetoacetate-lyase (acetyl-CoA-forming), EC 4.1.3.4
   acetoacetate + acetyl-CoA(4-) ⇌ (3S)-3-hydroxy-3-methylglutaryl-CoA(5-)  (intracellular)
   Genes: LOC9316903
   KEGG R01360

5. acetyl-CoA:propanoyl-CoA 2-C-acetyltransferase, EC 2.3.1.16, 2.3.1.9
   CoA + 2-methylacetoacetyl-CoA(4-) ⇌ acetyl-CoA(4-) + propionyl-CoA(4-)  (intracellular)
   Genes: LOC9300002 or LOC9328300 or LOC9317332
   KEGG R00927

6. (S)-Methylmalonate semialdehyde:NAD+ oxidoreductase (CoA-propanoylating), EC 1.2.1.27
   CoA + NAD(+) + (S)-methylmalonate semialdehyde ⇌ NADH(2-) + CO(2) + propionyl-CoA(4-)  (intracellular)
   Genes: LOC9319892
   KEGG R00935

7. R07603, EC 1.2.4.4
   2 H(+) + (S)-3-methyl-2-oxovalerate + Thiamine diphosphate ⇌ CO(2) + 2-Methyl-1-hydroxybutyl-TPP  (intracellular)
   Genes: LOC9326503 or LOC9307437 or LOC9318893 or LOC9327900 or LOC9330152 or LOC9319102 or LOC9318564 or LOC9321261 or LOC9306249
   KEGG R07603

8. R07604, EC 1.2.4.4
   H(+) + [Dihydrolipoyllysine-residue (2-methylpropanoyl)transferase] S-(2-methylbutanoyl)dihydrolipoyllysine + Thiamine diphosphate ⇌ 2-Methyl-1-hydroxybutyl-TPP + Enzyme N6-(lipoyl)lysine  (intracellular)
   Genes: LOC9326503 or LOC9307437 or LOC9318893 or LOC9327900 or LOC9330152 or LOC9319102 or LOC9318564 or LOC9321261 or LOC9306249
   KEGG R07604

9. enzyme N6-(dihydrolipoyl)lysine:NAD+ oxidoreductase, EC 1.8.1.4
   H(+) + NADH(2-) + Enzyme N6-(lipoyl)lysine ⇌ dihydrolipoylprotein + NAD(+)  (intracellular)
   Genes: LOC9330152 or LOC9319102 or LOC9321261 or LOC9306249 or LOC9314101 or LOC9305659 or LOC9300449 or LOC9302761 or LOC9326503 or LOC9307437 or LOC9318893 or LOC9327900 or LOC9318564 or LOC9300156 or LOC9307000 or LOC9325449 or LOC9326914 or LOC9327165 or LOC9322716 or LOC9321064 or LOC9317413 or LOC9313917 or LOC9307001 or LOC9303277 or LOC9302143 or LOC9330544 or LOC9329391
   KEGG R07618

10. (S)-2-methylbutanoyl-CoA:enzyme N6-(dihydrolipoyl)lysine S-(2-methylbutanoyl)transferase, EC 2.3.1.168
   dihydrolipoylprotein + 2-methylbutanoyl-CoA ⇌ CoA + [Dihydrolipoyllysine-residue (2-methylpropanoyl)transferase] S-(2-methylbutanoyl)dihydrolipoyllysine  (intracellular)
   Genes: LOC9318564 or LOC9326503 or LOC9307437 or LOC9330152 or LOC9318893 or LOC9319102 or LOC9327900 or LOC9321261 or LOC9306249
   KEGG R03174

11. 2-methylpropanoyl-CoA:enzyme N6-(dihydrolipoyl)lysine S-(2-methylpropanoyl)transferase, EC 2.3.1.168
   dihydrolipoylprotein + isobutyryl-CoA ⇌ CoA + [Dihydrolipoyllysine-residue (2-methylpropanoyl)transferase] S-(2-methylpropanoyl)dihydrolipoyllysine  (intracellular)
   Genes: LOC9318564
   KEGG R02662

12. R07600, EC 1.2.4.4
   H(+) + [Dihydrolipoyllysine-residue (2-methylpropanoyl)transferase] S-(2-methylpropanoyl)dihydrolipoyllysine + Thiamine diphosphate ⇌ 2-Methyl-1-hydroxypropyl-TPP + Enzyme N6-(lipoyl)lysine  (intracellular)
   Genes: LOC9326503 or LOC9307437 or LOC9318893 or LOC9327900
   KEGG R07600

13. R07599, EC 1.2.4.4
   2 H(+) + 3-methyl-2-oxobutanoate + Thiamine diphosphate ⇌ CO(2) + 2-Methyl-1-hydroxypropyl-TPP  (intracellular)
   Genes: LOC9326503 or LOC9307437 or LOC9318893 or LOC9327900
   KEGG R07599

14. R07601, EC 1.2.4.4
   2 H(+) + 4-methyl-2-oxopentanoate + Thiamine diphosphate ⇌ CO(2) + 3-Methyl-1-hydroxybutyl-TPP  (intracellular)
   Genes: LOC9326503 or LOC9307437 or LOC9318893 or LOC9327900
   KEGG R07601

15. R07602, EC 1.2.4.4
   H(+) + [Dihydrolipoyllysine-residue (2-methylpropanoyl)transferase] S-(3-methylbutanoyl)dihydrolipoyllysine + Thiamine diphosphate ⇌ 3-Methyl-1-hydroxybutyl-TPP + Enzyme N6-(lipoyl)lysine  (intracellular)
   Genes: LOC9326503 or LOC9307437 or LOC9318893 or LOC9327900
   KEGG R07602

16. 3-methylbutanoyl-CoA:enzyme N6-(dihydrolipoyl)lysine S-(3-methylbutanoyl)transferase, EC 2.3.1.168
   dihydrolipoylprotein + isovaleryl-CoA ⇌ CoA + [Dihydrolipoyllysine-residue (2-methylpropanoyl)transferase] S-(3-methylbutanoyl)dihydrolipoyllysine  (intracellular)
   Genes: LOC9318564
   KEGG R04097

17. (S)-Methylmalonate semialdehyde:NAD+ oxidoreductase, EC 1.2.1.3
   H2O + NAD(+) + (S)-methylmalonate semialdehyde ⇌ 2 H(+) + NADH(2-) + methylmalonate(2-)  (intracellular)
   Genes: LOC9326659 or LOC9327851 or LOC9323192 or LOC9313658 or LOC9303098 or LOC9305234
   KEGG R03869

18. 3-Hydroxy-2-methylpropanoate:NAD+ oxidoreductase, EC 1.1.1.31, 1.1.1.35
   3-hydroxy-2-isobutyrate + NAD(+) ⇌ H(+) + NADH(2-) + (S)-methylmalonate semialdehyde  (intracellular)
   Genes: LOC9305992
   KEGG R05066

19. L-leucine:NAD+ oxidoreductase (deaminating), EC 1.4.1.9
   H(+) + NADH(2-) + NH4(+) + 4-methyl-2-oxopentanoate ⇌ L-leucine zwitterion + H2O + NAD(+)  (intracellular)
   Genes: LOC9302309 or ARALYDRAFT_474143 or LOC9330294 or LOC9312058 or LOC9325852 or LOC9328608 or LOC9319268 or LOC9301055
   KEGG R01088

20. L-Leucine:2-oxoglutarate aminotransferase, EC 2.6.1.42, 2.6.1.6, 2.6.1.67
   4-methyl-2-oxopentanoate + L-glutamate ⇌ L-leucine zwitterion + 2-oxoglutarate  (intracellular)
   Genes: LOC9302309 or ARALYDRAFT_474143 or LOC9330294 or LOC9312058 or LOC9325852 or LOC9328608 or LOC9319268 or LOC9301055
   KEGG R01090

21. L-Valine:2-oxoglutarate aminotransferase, EC 2.6.1.42, 2.6.1.6
   3-methyl-2-oxobutanoate + L-glutamate ⇌ L-valine zwitterion + 2-oxoglutarate  (intracellular)
   Genes: LOC9302309 or ARALYDRAFT_474143 or LOC9330294 or LOC9312058 or LOC9325852 or LOC9328608 or LOC9319268 or LOC9301055
   KEGG R01214

22. L-Isoleucine:2-oxoglutarate aminotransferase, EC 2.6.1.42, 2.6.1.67
   2-oxoglutarate + L-isoleucine zwitterion ⇌ (S)-3-methyl-2-oxovalerate + L-glutamate  (intracellular)
   Genes: LOC9302309 or ARALYDRAFT_474143 or LOC9330294 or LOC9312058 or LOC9325852 or LOC9328608 or LOC9319268 or LOC9301055
   KEGG R02199

23. L-Isoleucine:oxygen oxidoreductase (deaminating), EC 1.4.3.2
   H2O + L-isoleucine zwitterion + dioxygen ⇌ NH4(+) + hydrogen peroxide + (S)-3-methyl-2-oxovalerate  (intracellular)
   Genes: LOC9302309 or ARALYDRAFT_474143 or LOC9330294 or LOC9312058 or LOC9325852 or LOC9328608 or LOC9319268 or LOC9301055
   KEGG R02197

24. L-Valine:NAD+ oxidoreductase(deaminating), EC 1.4.1.23, 1.4.1.9
   H(+) + NADH(2-) + NH4(+) + 3-methyl-2-oxobutanoate ⇌ L-valine zwitterion + H2O + NAD(+)  (intracellular)
   Genes: LOC9302309 or ARALYDRAFT_474143 or LOC9330294 or LOC9312058 or LOC9325852 or LOC9328608 or LOC9319268 or LOC9301055
   KEGG R01434

25. 3-Methylcrotonoyl-CoA:carbon-dioxide ligase (ADP-forming), EC 6.4.1.4
   H(+) + ADP + phosphate + 3-methylglutaconyl-CoA ⇌ ATP + 3-methylbut-2-enoyl-CoA + bicarbonate  (intracellular)
   Genes: LOC9303210 or LOC9328210
   KEGG R04138

26. 3-methylbutanoyl-CoA:(acceptor) 2,3-oxidoreductase, EC 1.3.8.4, 1.3.8.7, 1.3.99.10, 1.3.99.3
   H(+) + isovaleryl-CoA + FAD ⇌ H(+) + FADH2 + 3-methylbut-2-enoyl-CoA  (intracellular)
   Genes: LOC9311796 or LOC9320677
   KEGG R04095

27. (S)-3-Hydroxyisobutyryl-CoA hydrolase, EC 3.1.2.4
   H2O + (S)-3-hydroxyisobutyryl-CoA ⇌ H(+) + CoA + 3-hydroxy-2-isobutyrate  (intracellular)
   Genes: ARALYDRAFT_481983 or LOC9314407 or LOC9303350 or LOC9317191 or LOC9328410 or LOC9302856
   KEGG R05064

28. 2-methylpropanoyl-CoA:(acceptor) 2,3-oxidoreductase, EC 1.3.8.1, 1.3.8.7, 1.3.99.-, 1.3.99.12
   AH2 + methacrylyl-CoA ⇌ isobutyryl-CoA + an oxidized electron acceptor  (intracellular)
   Genes: LOC9320677
   KEGG R02661

29. (S)-2-methylbutanoyl-CoA:acceptor 2,3-oxidoreductase, EC 1.3.8.1, 1.3.8.7, 1.3.99.12, 1.3.99.2, 1.3.99.3
   AH2 + 2-methylbut-2-enoyl-CoA ⇌ 2-methylbutanoyl-CoA + an oxidized electron acceptor  (intracellular)
   Genes: LOC9320677
   KEGG R03172